D-alanine biosynthesis in Maribacter stanieri

Class: Amino-acid biosynthesis. Proteins placed by automatic annotation (unreviewed entries).

Sub-pathway: D-alanine from L-alanine
Step 1 of 1: alanine racemase (EC 5.1.1.1). Genes: SAMN04488010_0622 (A0A1I6HQY5)
  L-alanine = D-alanine [RHEA:20249]
